# Carbon fixation in photosynthetic organisms - Mycobacterium xenopi
KEGG pathway mxe00710
Organism: Mycobacterium xenopi (Prokaryotes > Bacteria > Actinomycetota > Mycobacterium)
Genes are placed on KEGG's reference pathway by orthology. The organism may not use every step.
Class: Metabolism > Energy metabolism

Reductive pentose phosphate cycle (Calvin cycle) (module M00165, complete in this genome):
Step 1: CO2 + D-Ribulose 1,5-bisphosphate => 3-Phospho-D-glycerate. D-Ribulose 1,5-bisphosphate + CO2 + H2O <=> 2 3-Phospho-D-glycerate (R00024, EC 4.1.1.39). Catalysed by ribulose-bisphosphate carboxylase large chain: cbbL (MYXE_05550); ribulose-bisphosphate carboxylase small chain: MYXE_05540.
Step 2: 3-Phospho-D-glycerate => 3-Phospho-D-glyceroyl phosphate. ATP + 3-Phospho-D-glycerate <=> ADP + 3-Phospho-D-glyceroyl phosphate (R01512, EC 2.7.2.3). Catalysed by phosphoglycerate kinase: pgk_1 (MYXE_05920), pgk_2 (MYXE_28900).
Step 3: 3-Phospho-D-glyceroyl phosphate => D-Glyceraldehyde 3-phosphate. D-Glyceraldehyde 3-phosphate + Orthophosphate + NAD+ <=> 3-Phospho-D-glyceroyl phosphate + NADH + H+ (R01061, EC 1.2.1.12). Catalysed by glyceraldehyde 3-phosphate dehydrogenase (phosphorylating): gapA (MYXE_05910), gap_2 (MYXE_28920).
Step 4: D-Glyceraldehyde 3-phosphate <=> Glycerone phosphate (R01015, EC 5.3.1.1). Catalysed by triosephosphate isomerase (TIM): tpiA (MYXE_28890).
Step 5: D-Glyceraldehyde 3-phosphate + Glycerone phosphate => D-Fructose 1,6-bisphosphate. D-Fructose 1,6-bisphosphate <=> Glycerone phosphate + D-Glyceraldehyde 3-phosphate (R01068, EC 4.1.2.13). Catalysed by fructose-bisphosphate aldolase, class I: fbaB (MYXE_05560), fda (MYXE_07230); fructose-bisphosphate aldolase, class II: fba (MYXE_44470).
Step 6: D-Fructose 1,6-bisphosphate => D-Fructose 6-phosphate. D-Fructose 1,6-bisphosphate + H2O <=> D-Fructose 6-phosphate + Orthophosphate (R00762, EC 3.1.3.11). Catalysed by fructose-1,6-bisphosphatase I / sedoheptulose-1,7-bisphosphatase: fbp (MYXE_05500); fructose-1,6-bisphosphatase II: glpX (MYXE_13950).
Step 7: D-Fructose 6-phosphate + D-Glyceraldehyde 3-phosphate <=> D-Erythrose 4-phosphate + D-Xylulose 5-phosphate (R01067, EC 2.2.1.1). Catalysed by transketolase: tkt_1 (MYXE_05880), tkt_2 (MYXE_28810).
Step 8: D-Erythrose 4-phosphate + Glycerone phosphate => Sedoheptulose 1,7-bisphosphate. Sedoheptulose 1,7-bisphosphate <=> Glycerone phosphate + D-Erythrose 4-phosphate (R01829, EC 4.1.2.13). Catalysed by fructose-bisphosphate aldolase, class I: fbaB, fda; fructose-bisphosphate aldolase, class II: fba.
Step 9: From the product of step 7: D-Erythrose 4-phosphate + D-Fructose 6-phosphate => Sedoheptulose 7-phosphate + D-Glyceraldehyde 3-phosphate. Sedoheptulose 7-phosphate + D-Glyceraldehyde 3-phosphate <=> D-Erythrose 4-phosphate + D-Fructose 6-phosphate (R08575, EC 2.2.1.2). Catalysed by transaldolase: tal (MYXE_28820).
Step 10: From the product of step 8: Sedoheptulose 1,7-bisphosphate => Sedoheptulose 7-phosphate. Sedoheptulose 1,7-bisphosphate + H2O <=> Sedoheptulose 7-phosphate + Orthophosphate (R01845, EC 3.1.3.11, 3.1.3.37). Catalysed by fructose-1,6-bisphosphatase I / sedoheptulose-1,7-bisphosphatase: fbp.
Step 11: Sedoheptulose 7-phosphate + D-Glyceraldehyde 3-phosphate <=> D-Ribose 5-phosphate + D-Xylulose 5-phosphate (R01641, EC 2.2.1.1). Catalysed by transketolase: tkt_1, tkt_2.
Step 12: D-Ribose 5-phosphate <=> D-Ribulose 5-phosphate (R01056, EC 5.3.1.6). Catalysed by ribose 5-phosphate isomerase B: rpiB (MYXE_18010).
Step 13: From the product of step 11: D-Xylulose 5-phosphate => D-Ribulose 5-phosphate. D-Ribulose 5-phosphate <=> D-Xylulose 5-phosphate (R01529, EC 5.1.3.1). Catalysed by ribulose-phosphate 3-epimerase: rpe_1 (MYXE_05870), rpe_2 (MYXE_29070).
Step 14: D-Ribulose 5-phosphate => D-Ribulose 1,5-bisphosphate. ATP + D-Ribulose 5-phosphate <=> ADP + D-Ribulose 1,5-bisphosphate (R01523, EC 2.7.1.19). Catalysed by phosphoribulokinase: MYXE_05510, prk (MYXE_05890).

Further reactions:
- Oxaloacetate => (S)-Malate. (S)-Malate + NAD+ <=> Oxaloacetate + NADH + H+ (R00342, EC 1.1.1.37). Catalysed by malate dehydrogenase: mdh (MYXE_15590).
- Pyruvate => Phosphoenolpyruvate. ATP + Pyruvate + Orthophosphate <=> AMP + Phosphoenolpyruvate + Diphosphate (R00206, EC 2.7.9.1). Catalysed by pyruvate, orthophosphate dikinase: ppdK_1 (MYXE_09530), ppdK_2 (MYXE_14400).

Modules complete in this genome:
- Reductive pentose phosphate cycle (Calvin cycle) (M00165)
